AMP biosynthesis via de novo pathway in Salarias fasciatus

Class: Purine metabolism. Proteins placed by automatic annotation (unreviewed entries).

Sub-pathway: AMP from IMP
Step 1 of 2: adenylosuccinate synthase (EC 6.3.4.4). Genes: adss1 (A0A672HFQ3), adssl (A0A672ICQ2), adss2 (A0A672JM15)
  IMP + L-aspartate + GTP = N(6)-(1,2-dicarboxyethyl)-AMP + GDP + phosphate + 2 H(+) [RHEA:15753]
Step 2 of 2: adenylosuccinate lyase (EC 4.3.2.2). Genes: adsl (A0A672FW41)
  N(6)-(1,2-dicarboxyethyl)-AMP = fumarate + AMP [RHEA:16853]
  (2S)-2-[5-amino-1-(5-phospho-beta-D-ribosyl)imidazole-4-carboxamido]succinate = 5-amino-1-(5-phospho-beta-D-ribosyl)imidazole-4-carboxamide + fumarate [RHEA:23920]
Step 2 of 2: adenylosuccinate lyase (EC 4.3.2.2). Genes: adsl (A0A672FTK1)
  (2S)-2-[5-amino-1-(5-phospho-beta-D-ribosyl)imidazole-4-carboxamido]succinate = 5-amino-1-(5-phospho-beta-D-ribosyl)imidazole-4-carboxamide + fumarate [RHEA:23920]
  N(6)-(1,2-dicarboxyethyl)-AMP = fumarate + AMP [RHEA:16853]
